# Pseudomonas fluorescens YK-310

Carbohydrate-active enzymes of this genome, by CAZy family (locus or protein name [GenBank protein]).
Taxonomy ID: 294
Lineage: cellular organisms; Bacteria; Pseudomonadati; Pseudomonadota; Gammaproteobacteria; Pseudomonadales; Pseudomonadaceae; Pseudomonas; group; Pseudomonas fluorescens
Glycoside Hydrolases (GH) in 32 proteins; GlycosylTransferases (GT) in 51 proteins; Polysaccharide Lyases (PL) in 2 proteins; Carbohydrate Esterases (CE) in 4 proteins; Auxiliary Activitys (AA) in 1 proteins; Carbohydrate-Binding Modules (CBM) in 10 proteins

GH3
  JZM58_20505 (NagZ) [QTD36120.1]
  JZM58_07680 (BglX) [QTD34733.1]
GH13
  JZM58_14335 (TreS) [QTD35980.1]
  JZM58_14330 [QTD35979.1]
  JZM58_14395 [QTD35992.1]
GH13+CBM20
  JZM58_20085 [QTD31580.1]
GH15
  JZM58_10455 [QTD35261.1]
GH17
  JZM58_09255 [QTD35036.1]
GH17+GT2
  JZM58_06655 [QTD34537.1]
GH18
  JZM58_18755 [QTD31330.1]
GH19
  JZM58_19395 [QTD31456.1]
  JZM58_07065 [QTD34613.1]
GH23
  JZM58_11190 [QTD35390.1]
  JZM58_06215 (MltF) [QTD34453.1]
  JZM58_21595 [QTD31861.1]
GH23+CBM50+CBM50
  JZM58_12305 [QTD35606.1]
GH50
  JZM58_07345 [QTD34666.1]
GH73
  JZM58_08775 (FlgJ) [QTD34941.1]
GH77
  JZM58_14400 (MalQ) [QTD35993.1]
GH102
  JZM58_27980 [QTD33051.1]
GH103
  JZM58_26410 (MltB) [QTD32753.1]
  JZM58_26375 [QTD32747.1]
GH186
  JZM58_03010 [QTD33841.1]
  JZM58_06405 [QTD34489.1]
GHnc
  JZM58_20385 [QTD31638.1]
  JZM58_14835 [QTD30594.1]
  JZM58_22180 (MltG) [QTD31971.1]
  JZM58_26405 [QTD32752.1]
GT2
  JZM58_14365 [QTD35986.1]
  JZM58_19485 [QTD31472.1]
  JZM58_03310 [QTD33901.1]
  JZM58_06005 (Alg8) [QTD34411.1]
  JZM58_01895 (PgaC) [QTD33632.1]
  JZM58_08100 [QTD34813.1]
  JZM58_11405 [QTD35431.1]
  JZM58_03015 (MdoH) [QTD33842.1]
  JZM58_11410 [QTD35432.1]
  JZM58_21730 [QTD31885.1]
  JZM58_06885 [QTD34579.1]
  JZM58_08835 [QTD34953.1]
  JZM58_15810 (ArnC) [QTD30775.1]
GT2+GT2+GTnc
  JZM58_08790 [QTD34944.1]
GT4
  JZM58_03555 [QTD36020.1]
  JZM58_00870 [QTD33437.1]
  JZM58_23610 [QTD32232.1]
  JZM58_03530 [QTD33942.1]
  JZM58_00860 [QTD33435.1]
  JZM58_21715 [QTD31882.1]
  JZM58_03490 [QTD33935.1]
  JZM58_05640 [QTD34338.1]
  JZM58_00865 [QTD33436.1]
  JZM58_00825 [QTD33428.1]
  JZM58_11420 [QTD35434.1]
  JZM58_00830 [QTD33429.1]
  JZM58_20370 [QTD31635.1]
GT5
  JZM58_14410 (GlgA) [QTD35995.1]
GT9
  JZM58_03480 (WaaF) [QTD33933.1]
  JZM58_03485 (WaaC) [QTD33934.1]
GT19
  JZM58_06775 (LpxB) [QTD34560.1]
GT28
  JZM58_24735 (MurG) [QTD32450.1]
GT30
  JZM58_03615 (WaaA) [QTD33958.1]
GT35
  JZM58_02880 [QTD33817.1]
GT44
  JZM58_04230 [QTD34075.1]
GT51
  JZM58_03165 [QTD33872.1]
  JZM58_25365 (MrcB) [QTD32560.1]
  JZM58_28290 (MtgA) [QTD33112.1]
GT83
  JZM58_15825 (ArnT) [QTD30778.1]
  JZM58_15780 (ArnT) [QTD30770.1]
GT104
  JZM58_21495 (EarP) [QTD31841.1]
GT119
  JZM58_24740 (FtsW) [QTD36152.1]
  JZM58_26415 (RodA) [QTD36167.1]
GT121
  JZM58_03565 [QTD33948.1]
  JZM58_11415 [QTD35433.1]
GTnc
  JZM58_14885 [QTD30603.1]
  JZM58_03545 [QTD33945.1]
  JZM58_16465 (NrfB) [QTD30896.1]
  JZM58_08860 (PseG) [QTD34958.1]
PL5
  JZM58_05975 [QTD34405.1]
PL7
  JZM58_27910 [QTD33037.1]
CE4
  JZM58_09770 (PuuE) [QTD35130.1]
CE4+GH153
  JZM58_01890 (PgaB) [QTD33631.1]
CE9
  JZM58_06245 (NagA) [QTD34458.1]
CE11
  JZM58_24705 [QTD32444.1]
AA10
  JZM58_18760 [QTD31331.1]
CBM48+GH13
  JZM58_14385 (GlgX) [QTD35990.1]
  JZM58_14340 (GlgB) [QTD35981.1]
  JZM58_14405 (TreZ) [QTD35994.1]
CBM50
  JZM58_03780 [QTD36021.1]
  JZM58_02415 (LysM) [QTD33731.1]
  JZM58_14815 [QTD30590.1]
  JZM58_06860 [QTD34575.1]
  JZM58_01080 [QTD33478.1]